Hopanoid biosynthesis in Acidihalobacter ferrooxydans

Class: Secondary metabolite biosynthesis. Proteins placed by automatic annotation (unreviewed entries).

Other members. Genes: BW247_04720 (A0A1P8UL42)
